urea degradation II

Organism: Brassica rapa ssp. Pekinensis
Source: ChinesecabbageCyc enzyme list, placed on PMN pathways by enzyme name (computationally predicted pathway/genome database)

Steps:
1. 2 H+ + urea + H2O => 2 ammonium + CO2 (EC 3.5.1.5; UREASE-RXN)
   enzyme: urease, encoded by BRAA03G032880.3.5C, BRAA04G006790.3.5C, BRAA02G018260.3.5C

Genes (3): BRAA03G032880.3.5C, BRAA04G006790.3.5C, BRAA02G018260.3.5C

Identifier: PWY-5704
Pathway class: Urea Degradation
Evidence in the reference record: computational

Summary (from the reference record of this pathway):
Many organisms possess enzymes for the transformation of urea into ammonia and CO2. and urea carboxylase, respectively. urease catalyzes the ATP independent cleavage of the amide bonds of urea, forming ammonia and CO2 in a single step. Ureases have been described in plants, fungi, and bacteria, and have been extensively characterized. This enzyme is nickel dependent, and a number of accessory proteins are necessary for formation of the active enzyme [PMID 12896998, 17205208]. The enzyme is particularly important for the human pathogen Helicobacter pylori, which uses ammonia production by urease for raising the pH in its microenvironment, as well as for controlling the pH homeostasis within the cell [PMID 17464061]. In that organism, urease accounts for 10–15% of the total protein content of the cell [PMID 9155571]. The other route of urea conversion, catalyzed by urea carboxylase, has been reported for yeast, algae [PMID 5679987, 4556303, 6753831] and some bacteria [PMID 15090492]. It is described in urea degradation I.
